Proline degradation in Sediminicola YIK13

Genome GCF_001430825.1 (Bacteroidota); 2 of 2 orthologous groups present.

- AdhE, Succinate-semialdehyde dehydrogenase (COG1012; EC 1.2.1.16): SB49_RS00410 (WP_062052814.1, 543 aa), SB49_RS02905 (WP_062053679.1, 527 aa), SB49_RS03435 (WP_062053864.1, 459 aa), SB49_RS03465 (WP_062053876.1, 529 aa), SB49_RS09080 (WP_062055860.1, 462 aa), SB49_RS10635 (WP_062056399.1, 499 aa), SB49_RS13010 (WP_062057247.1, 517 aa), SB49_RS14385 (WP_062057938.1, 452 aa)
  (1) succinate semialdehyde + NADP(+) + H2O = succinate + NADPH + 2 H(+). (2) succinate semialdehyde + NAD(+) + H2O = succinate + NADH + 2 H(+)
- PutA, Proline dehydrogenase (COG0506; EC 1.5.5.2): SB49_RS04550 (WP_062054275.1, 388 aa)
  L-proline + a quinone = (S)-1-pyrroline-5-carboxylate + a quinol + H(+)
